Organism: Thellungiella parvula
Source: TparvulaCyc enzyme list, placed on PMN pathways by enzyme name (computationally predicted pathway/genome database)

Reactions in order:
1. S-adenosyl-L-methionine + (indol-3-yl)acetate => methyl (indol-3-yl)acetate + S-adenosyl-L-homocysteine (EC 2.1.1.278)
   enzyme: indole-3-acetate carboxyl methyltransferase, encoded by TP6G17180
   follows step 2
2. methyl (indol-3-yl)acetate + H2O => H+ + (indol-3-yl)acetate + methanol (EC 3.1.1.1)
   no enzyme is linked to this step in the database

Genes (1): TP6G17180

The pathway described above is: methyl indole-3-acetate interconversion

Identifier: PWY-6303
Synonyms: MeIAA interconversion; Methyl IAA biosynthesis
Pathway class: Auxin Biosynthesis; Metabolite Interconversion
Linked pathways: (indol-3-yl)acetate -> indole-3-acetate biosynthesis II
Evidence in the reference record: experimental
References: PMID 16169896, 18467465

Summary (from the reference record of this pathway):
Indole-3-acetic acid (IAA) is an abundant form of the potent phytohormone auxin. It affects many aspects of plant growth and development and also participates in responses to biotic and abiotic stimuli [PMID 15749753, 18541211]. IAA can be conjugated to a number of small molecules, including sugars and amino acids and it can be modified with additional functional groups, including a methyl group. All of these additions, including methylation, can affect the biological activity and biochemical properties of this important hormone [PMID 15749753]. The biological relevance of methyl IAA (MeIAA) is still under investigation. The addition of a methyl group to IAA converts it from an acid to a nonpolar compound and should enable it to cross membranes more easily. [PMID 18467465]. Some experiments suggest that MeIAA is an inactive form of IAA [PMID 18467465]. On the other hand, several studies have shown that the exogenous application of MeIAA can cause auxin-like phenotypic changes in plants, and, in some cases, the phenotypes are even stronger than when IAA is applied directly [PMID 16169896, 17926040]. Therefore, if MeIAA is inactive, this suggests that plants must have adequate levels of MeIAA methylesterase activity to convert exogenously applied MeIAA to IAA. Endogenous MeIAA, like methyl salicylate [PMID 17916738], may be a transport form of the hormone that is moved from its site of production to a site of auxin activity and then transformed into active IAA by methylesterases [PMID 18467465]. MeIAA is difficult to detect in plants [PMID 16169896, 18467465], and this compound only accumulates at very low levels in Arabidopsis [PMID 18367217] however it has been observed in a number of plant species (catalogued in KNApSAcK). In addition, the phenotypic effects caused by changes the levels of IAMT or MES activity in plants argue that this pathway is important for normal plant growth and development [PMID 16169896, 18467465]. Additional work will be needed to clarify the biological role of MeIAA and to identify the taxonomic distribution of this pathway that can reversibly methylate an important regulator of plant growth, development, and environmental response. Please note: Neither MeIAA nor MeIAA methylesterase activity have been experimentally verified in Populus trichocarpa or Picea glauca even though both have active IAA methyltransferases [PMID 17499822, 19369216]. However, it seems likely that the back reaction occurs. Notably, Populus trichocarpa and other Picea species do have predicted proteins with high similarity to the MeIAA methylesterase from Arabidopsis.
